Pathway: Nonribosomal peptide structures - Lysinibacillus macroides
KEGG pathway lmac01054
Organism: Lysinibacillus macroides (Prokaryotes > Bacteria > Bacilli > Lysinibacillus)
Projected from a reference pathway through KEGG orthologs, so not all of it need apply to this organism.
Class: Metabolism > Metabolism of terpenoids and polyketides

[Genes]
  I6G82_23230: amino acid racemase [K01779; EC 5.1.1.13]
